RNA processing > RNA chaperone activities
Phyllostachys edulis, MapMan bin assignment (PLAZA 5.0)

Identifier: 16.7
Parent bin: RNA processing
Child terms with annotated genes: RNA processing > RNA chaperone activities > RNA chaperone (CSP) (23); RNA processing > RNA chaperone activities > RNA chaperone (RZ1) (3); RNA processing > RNA chaperone activities > RNA chaperone (LA/IRP2) (3)

RNA processing > RNA chaperone activities > RNA chaperone (CSP) (23):
- PH02Gene50547
- PH02Gene28316
- PH02Gene14560
- PH02Gene25161
- PH02Gene22125
- PH02Gene03632
- PH02Gene28317
- PH02Gene26657
- PH02Gene40730
- PH02Gene31262
- PH02Gene33863
- PH02Gene09074
- PH02Gene37105
- PH02Gene05620
- PH02Gene06616
- PH02Gene49332
- PH02Gene51515
- PH02Gene46211
- PH02Gene26537
- PH02Gene09776
- PH02Gene38269
- PH02Gene28319
- PH02Gene18352

RNA processing > RNA chaperone activities > RNA chaperone (RZ1) (3):
PH02Gene15685 PH02Gene32366 PH02Gene32990

RNA processing > RNA chaperone activities > RNA chaperone (LA/IRP2) (3):
- PH02Gene06670
- PH02Gene24439
- PH02Gene27823
